Monobactam biosynthesis - Anoxybacillus gonensis
KEGG pathway agn00261
Organism: Anoxybacillus gonensis (Prokaryotes > Bacteria > Bacilli > Anoxybacillus)
Projected from a reference pathway through KEGG orthologs, so not all of it need apply to this organism.
Only part of this genome's gene assignments is listed here.
Class: Metabolism > Biosynthesis of other secondary metabolites

Reactions
  L-Aspartate => 4-Phospho-L-aspartate. ATP + L-Aspartate <=> ADP + 4-Phospho-L-aspartate (R00480, EC 2.7.2.4). Catalysed by aspartate kinase: AFK25_05955, AFK25_13560.
  Sulfate => Adenylyl sulfate. ATP + Sulfate <=> Diphosphate + Adenylyl sulfate (R00529, EC 2.7.7.4). Catalysed by sulfate adenylyltransferase: sat (AFK25_01735).
  Pyruvate + L-Aspartate 4-semialdehyde => (2S,4S)-4-Hydroxy-2,3,4,5-tetrahydrodipicolinate. L-Aspartate 4-semialdehyde + Pyruvate <=> (2S,4S)-4-Hydroxy-2,3,4,5-tetrahydrodipicolinate + H2O (R10147, EC 4.3.3.7). Catalysed by 4-hydroxy-tetrahydrodipicolinate synthase: AFK25_05960.
  (2S,4S)-4-Hydroxy-2,3,4,5-tetrahydrodipicolinate => 2,3,4,5-Tetrahydrodipicolinate. 2,3,4,5-Tetrahydrodipicolinate + NAD+ + H2O <=> (2S,4S)-4-Hydroxy-2,3,4,5-tetrahydrodipicolinate + NADH + H+ (R04198, EC 1.17.1.8). Catalysed by 4-hydroxy-tetrahydrodipicolinate reductase: AFK25_08810.
  (2S,4S)-4-Hydroxy-2,3,4,5-tetrahydrodipicolinate => 2,3,4,5-Tetrahydrodipicolinate. 2,3,4,5-Tetrahydrodipicolinate + NADP+ + H2O <=> (2S,4S)-4-Hydroxy-2,3,4,5-tetrahydrodipicolinate + NADPH + H+ (R04199, EC 1.17.1.8). Catalysed by 4-hydroxy-tetrahydrodipicolinate reductase: AFK25_08810.

Other genes on the map
  AFK25_05950: aspartate-semialdehyde dehydrogenase [K00133; EC 1.2.1.11]
